Pyridoxal 5'-phosphate biosynthesis in Aspergillus flavus NRRL3357

Class: Cofactor biosynthesis. Proteins placed by automatic annotation (unreviewed entries).

Member: pyridoxal 5'-phosphate synthase (glutamine hydrolyzing) (EC 4.3.3.6). Genes: F9C07_2284382 (B8NEJ0)
  aldehydo-D-ribose 5-phosphate + D-glyceraldehyde 3-phosphate + L-glutamine = pyridoxal 5'-phosphate + L-glutamate + phosphate + 3 H2O + H(+) [RHEA:31507]
